Tricarboxylic acid cycle in Nocardia terrae

Class: Carbohydrate metabolism. Proteins placed by automatic annotation (unreviewed entries).

Sub-pathway: succinyl-CoA from 2-oxoglutarate (dehydrogenase route)
Step 1 of 1: dihydrolipoyllysine-residue succinyltransferase (EC 2.3.1.61); oxoglutarate dehydrogenase (succinyl-transferring) (EC 1.2.4.2). Genes: GPX89_32670 (A0A7K1V5Q0)
  N(6)-[(R)-dihydrolipoyl]-L-lysyl-[protein] + succinyl-CoA = N(6)-[(R)-S(8)-succinyldihydrolipoyl]-L-lysyl-[protein] + CoA [RHEA:15213]
  N(6)-[(R)-lipoyl]-L-lysyl-[protein] + 2-oxoglutarate + H(+) = N(6)-[(R)-S(8)-succinyldihydrolipoyl]-L-lysyl-[protein] + CO2 [RHEA:12188]

Sub-pathway: succinate from succinyl-CoA (ligase route)
Step 1 of 1: succinate--CoA ligase (ADP-forming) (EC 6.2.1.5); succinate--CoA ligase (GDP-forming) (EC 6.2.1.4). Genes: sucC (GPX89_37525, A0A7K1V8E3), sucD (GPX89_37530, A0A7K1V8M6)
  succinate + ATP + CoA = succinyl-CoA + ADP + phosphate [RHEA:17661]
  GTP + succinate + CoA = succinyl-CoA + GDP + phosphate [RHEA:22120]

Sub-pathway: fumarate from succinate (eukaryal route)
Step 1 of 1: succinate dehydrogenase (EC 1.3.5.1). Genes: GPX89_16145 (A0A7K1UX55)
  a quinone + succinate = fumarate + a quinol [RHEA:40523]

Sub-pathway: (S)-malate from fumarate
Step 1 of 1: fumarate hydratase (EC 4.2.1.2). Genes: fumC (GPX89_31790, A0A7K1V5I7)
  (S)-malate = fumarate + H2O [RHEA:12460]

Sub-pathway: oxaloacetate from (S)-malate (quinone route)
Step 1 of 1: malate dehydrogenase (quinone) (EC 1.1.5.4). Genes: mqo (GPX89_05435, A0A7K1UQW0), mqo (GPX89_14185, A0A7K1UW63), mqo (GPX89_34890, A0A7K1V6Y5), mqo (GPX89_43025, A0A7K1VBU9)
  (S)-malate + a quinone = a quinol + oxaloacetate [RHEA:46012]

Sub-pathway: isocitrate from oxaloacetate
Step 1 of 2: citrate synthase (unknown stereospecificity) (EC 2.3.3.16); citrate (Si)-synthase (EC 2.3.3.1). Genes: GPX89_18210 (A0A7K1UY24)
  oxaloacetate + acetyl-CoA + H2O = citrate + CoA + H(+) [RHEA:16845]
Step 2 of 2: aconitate hydratase (EC 4.2.1.3); 2-methylisocitrate dehydratase (EC 4.2.1.99). Genes: acnA (GPX89_13650, A0A7K1UVC1)
  citrate = D-threo-isocitrate [RHEA:10336]
  (2S,3R)-3-hydroxybutane-1,2,3-tricarboxylate = 2-methyl-cis-aconitate + H2O [RHEA:17941]

Not placed at a step:
Other members. Genes: GPX89_18195 (A0A7K1UZ68)
